Corynebacterium-Pseudopelargi (paromita98/RECONSTRUCTION-OF-GENOME-SCALE-METABOLIC-MODEL): androstenedione degradation
Organism: Corynebacterium pseudopelargi
20 reactions.

1. butanoyl-CoA:acetyl-CoA C-butanoyltransferase (rxn00874_c0), EC 2.3.1.16, 2.3.1.9
   Acetyl-CoA + Butyryl-CoA <=> CoA + 3-Oxohexanoyl-CoA  (cytosol)
   KEGG R01177; MetaNetX MNXR95196

2. (S)-Hydroxyhexanoyl-CoA:NAD+ oxidoreductase (rxn03249_c0), EC 1.1.1.35
   NAD + (S)-Hydroxyhexanoyl-CoA <=> H+ + NADH + 3-Oxohexanoyl-CoA  (cytosol)
   KEGG R04748; MetaNetX MNXR100543

3. (S)-3-Hydroxybutanoyl-CoA:NAD+ oxidoreductase (rxn01451_c0), EC 1.1.1.35
   NAD + (S)-3-Hydroxybutyryl-CoA <=> H+ + NADH + Acetoacetyl-CoA  (cytosol)
   KEGG R01975; MetaNetX MNXR100541

4. (S)-3-Hydroxyhexadecanoyl-CoA:NAD+ oxidoreductase (rxn03239_c0), EC 1.1.1.35
   NAD + (S)-3-Hydroxyhexadecanoyl-CoA <=> H+ + NADH + 3-Oxopalmitoyl-CoA  (cytosol)
   KEGG R04737; MetaNetX MNXR100548

5. (S)-3-Hydroxydodecanoyl-CoA:NAD+ oxidoreductase (rxn03242_c0), EC 1.1.1.35
   NAD + (S)-3-Hydroxydodecanoyl-CoA <=> H+ + NADH + 3-Oxododecanoyl-CoA  (cytosol)
   KEGG R04741; MetaNetX MNXR100546

6. (S)-Hydroxydecanoyl-CoA:NAD+ oxidoreductase (rxn03244_c0), EC 1.1.1.35
   NAD + (S)-Hydroxydecanoyl-CoA <=> H+ + NADH + 3-Oxodecanoyl-CoA  (cytosol)
   KEGG R04743; MetaNetX MNXR100545

7. (S)-Hydroxyoctanoyl-CoA:NAD+ oxidoreductase (rxn03246_c0), EC 1.1.1.35
   NAD + (S)-Hydroxyoctanoyl-CoA <=> H+ + NADH + 3-Oxooctanoyl-CoA  (cytosol)
   KEGG R04745; MetaNetX MNXR100544

8. 3alpha,7alpha,24-trihydroxy-5beta-cholestanoyl-CoA:NAD+ oxidoreductase (rxn03287_c0), EC 1.1.1.35
   NAD + 3alpha,7alpha,24-Trihydroxy-5beta-cholestanoyl-CoA <=> H+ + NADH + 3alpha,7alpha-Dihydroxy-5beta-24-oxocholestanoyl-CoA  (cytosol)
   KEGG R04810; MetaNetX MNXR109134

9. 3alpha,7alpha,12alpha,24-tetrahydroxy-5beta-cholestanoyl-CoA:NAD+ oxidoreductase (rxn03289_c0), EC 1.1.1.35
   NAD + 3alpha,7alpha,12alpha,24-Tetrahydroxy-5beta-cholestanoyl-CoA <=> H+ + NADH + 3alpha,7alpha,12alpha-Trihydroxy-5beta-24-oxocholestanoyl-CoA  (cytosol)
   KEGG R04812; MetaNetX MNXR109136

10. 3alpha,7alpha,12alpha,24-tetrahydroxy-5beta-cholestanoyl-CoA:NAD+ oxidoreductase (rxn15495_c0), EC 1.1.1.35
   NAD + (24R,25R)-3alpha,7alpha,12alpha,24-Tetrahydroxy-5beta-cholestan-26- oyl-CoA <=> H+ + NADH + 3alpha,7alpha,12alpha-Trihydroxy-5beta-24-oxocholestanoyl-CoA  (cytosol)

11. (3S)-3-Hydroxyacyl-CoA:NAD+ oxidoreductase (rxn03860_c0), EC 1.1.1.35
   NAD + (Hydroxymethylphenyl)succinyl-CoA <=> H+ + NADH + Benzoylsuccinyl-CoA  (cytosol)
   KEGG R05575; MetaNetX MNXR109693

12. (S)-3-hydroxyacyl-CoA:NAD+ oxidoreductase (rxn04750_c0), EC 1.1.1.35
   H+ + NADH + 3-Oxoadipyl-CoA => NAD + (3S)-3-Hydroxyadipyl-CoA  (cytosol)
   KEGG R06941; MetaNetX MNXR100555

13. (3S)-3-Hydroxyacyl-CoA:NAD+ oxidoreductase (rxn06037_c0), EC 1.1.1.35
   NAD + (S)-3-Hydroxyacyl-CoA <=> H+ + NADH + 3-Oxoacyl-CoA  (cytosol)
   KEGG R01778; MetaNetX MNXR100551

14. (S)-3-Hydroxytetradecanoyl-CoA:NAD+ oxidoreductase (rxn06777_c0), EC 1.1.1.35
   H+ + NADH + 3-Oxotetradecanoyl-CoA => NAD + (S)-3-Hydroxytetradecanoyl-CoA  (cytosol)
   KEGG R04739; MetaNetX MNXR100547

15. rxn07680 (rxn07680_c0), EC 1.1.1.35
   NAD + 3-Hydroxy-OPC8-CoA <=> H+ + NADH + 3-Oxo-OPC8-CoA  (cytosol)
   KEGG R07890; MetaNetX MNXR111473

16. rxn07684 (rxn07684_c0), EC 1.1.1.35
   NAD + 3-Hydroxy-OPC6-CoA <=> H+ + NADH + 3-Oxo-OPC6-CoA  (cytosol)
   KEGG R07894; MetaNetX MNXR111477

17. rxn07688 (rxn07688_c0), EC 1.1.1.35
   NAD + 3-Hydroxy-OPC4-CoA <=> H+ + NADH + 3-Oxo-OPC4-CoA  (cytosol)
   KEGG R07898; MetaNetX MNXR111481

18. 3-hydroxy-5-methylhex-4-enoyl-CoA:NAD+ oxidoreductase (rxn07883_c0), EC 1.1.1.35
   NAD + 3-Hydroxy-5-methylhex-4-enoyl-CoA <=> H+ + NADH + 5-Methyl-3-oxo-4-hexenoyl-CoA  (cytosol)
   KEGG R08094; MetaNetX MNXR111673

19. 3-hydroxyacyl-CoA dehydrogenase (3-oxooctadecanoyl-CoA) (rxn08700_c0), EC 1.1.1.35
   NAD + (S)-3-Hydroxyoctadecanoyl-CoA => H+ + NADH + 3-Oxostearoyl-CoA  (cytosol)

20. 3-Hydroxy-2-methylpropanoate:NAD+ oxidoreductase (rxn15510_c0), EC 1.1.1.35
   NAD + (2R)-3-hydroxy-2-methylpropanoate <=> H+ + NADH + (2S)-2-methyl-3-oxopropanoate  (cytosol)